Pathway: Homologous recombination - Natrinema sp. J7-2
KEGG pathway nat03440
Organism: Natrinema sp. J7-2 (Prokaryotes > Archaea > Methanobacteriota > Natrinema)
The steps and any description are KEGG's general ones. This genome's genes are matched to them by orthology.
Only part of this genome's gene assignments is listed here.
Class: Genetic Information Processing > Replication and repair

Genes
* NJ7G_2487: TOPRIM domain-containing protein [K02316; EC 2.7.7.101]
* NJ7G_3148: DNA repair protein SbcC/Rad50 [K03546]
* NJ7G_3149: DNA repair protein SbcD/Mre11 [K03547]
* NJ7G_2752: UvrD/REP helicase [K03657; EC 5.6.2.4]
* NJ7G_0379: phosphoesterase RecJ domain protein [K07462; EC 3.1.-.-]
* NJ7G_0704: nucleic acid binding OB-fold tRNA/helicase-type [K07466]
* NJ7G_2001: DNA replication factor Dna2 [K10742; EC 5.6.2.3, 3.1.-.-]
* NJ7G_0768: DNA ligase I, ATP-dependent Dnl1 [K10747; EC 6.5.1.1, 6.5.1.6, 6.5.1.7]
* NJ7G_2450: UvrD/REP helicase [K16898; EC 5.6.2.4, 3.1.-.-]
* NJ7G_4333: putative helicase [K16898; EC 5.6.2.4, 3.1.-.-]
* NJ7G_4332: nuclease subunit B-like protein [K16899; EC 5.6.2.4, 3.1.-.-]
